Limonene and pinene degradation in Mus musculus
Subsystem of iMM1865 (Mouse-GEM), a genome-scale metabolic model of Mus musculus. It holds 3 reactions and 3 genes.

1. Cytochrome P450 2C9
   Oxygen + H+ + NADPH + Limonene => H2O + NADP+ + (-)-Trans-Carveol  (cytoplasm)
   Genes: Cyp2c66 or Cyp2c65 or Cyp2c29

2. Cytochrome P450 2C9, EC 1.14.13.49
   Oxygen + H+ + NADPH + Limonene => H2O + NADP+ + Perillyl Alcohol  (cytoplasm)
   Genes: Cyp2c66 or Cyp2c65 or Cyp2c29

3. Cytochrome P450 2C9
   Oxygen + H+ + NADPH + (+)-Alpha-Pinene => H2O + NADP+ + Alpha-Pinene Oxide  (cytoplasm)
   Genes: Cyp2c66 or Cyp2c65 or Cyp2c29

Genes: Cyp2c66, Cyp2c65, Cyp2c29